Lipoprotein biosynthesis (signal peptide cleavage) in Mesonia hippocampi

Class: Protein modification. Proteins placed by automatic annotation (unreviewed entries).

Other members. Genes: lspA (GGR32_001642, A0A840EZ93)
